Pyridoxine 5'-phosphate biosynthesis in Sphingomonas desiccabilis

Class: Cofactor biosynthesis. Proteins placed by automatic annotation (unreviewed entries).

Sub-pathway: pyridoxine 5'-phosphate from D-erythrose 4-phosphate
Step 4 of 5: 4-hydroxythreonine-4-phosphate dehydrogenase (EC 1.1.1.262). Genes: pdxA (EO081_06480, A0A4Q2IWY5)
  4-(phosphooxy)-L-threonine + NAD(+) = 3-amino-2-oxopropyl phosphate + CO2 + NADH [RHEA:32275]
Step 5 of 5: pyridoxine 5'-phosphate synthase (EC 2.6.99.2). Genes: pdxJ (EO081_15665, A0A4Q2IQS4)
  3-amino-2-oxopropyl phosphate + 1-deoxy-D-xylulose 5-phosphate = pyridoxine 5'-phosphate + phosphate + 2 H2O + H(+) [RHEA:15265]
